Fatty acid degradation - Francisella noatunensis subsp. noatunensis
KEGG pathway fnn00071
Organism: Francisella noatunensis subsp. noatunensis (Prokaryotes > Bacteria > other Gammaproteobacteria > Francisella)
Genes are placed on KEGG's reference pathway by orthology. The organism may not use every step.
Class: Metabolism > Lipid metabolism

beta-Oxidation (module M00087, partly present):
(1) Palmitoyl-CoA => trans-Hexadec-2-enoyl-CoA. Palmitoyl-CoA + FAD <=> trans-Hexadec-2-enoyl-CoA + FADH2 (R01279, EC 1.3.99.-). Catalysed by acyl-CoA dehydrogenase: FSC774_06030.
(2) trans-Hexadec-2-enoyl-CoA <=> (S)-3-Hydroxyhexadecanoyl-CoA. Reaction R04738. No gene is listed for this step.
(3) (S)-3-Hydroxyhexadecanoyl-CoA <=> 3-Oxopalmitoyl-CoA. (S)-3-Hydroxyhexadecanoyl-CoA + NAD+ <=> 3-Oxopalmitoyl-CoA + NADH + H+ (R04737, EC 1.1.1.35). Catalysed by 3-hydroxyacyl-CoA dehydrogenase: FSC774_06035.
(4) 3-Oxopalmitoyl-CoA <=> Tetradecanoyl-CoA + Acetyl-CoA. Tetradecanoyl-CoA + Acetyl-CoA <=> CoA + 3-Oxopalmitoyl-CoA (R03991, EC 2.3.1.16). Catalysed by acetyl-CoA acyltransferase: FSC774_06040.
(5) Tetradecanoyl-CoA => trans-Tetradec-2-enoyl-CoA. Tetradecanoyl-CoA + FAD <=> trans-Tetradec-2-enoyl-CoA + FADH2 (R03990, EC 1.3.99.-). Catalysed by acyl-CoA dehydrogenase: FSC774_06030.
(6) trans-Tetradec-2-enoyl-CoA <=> (S)-3-Hydroxytetradecanoyl-CoA. Reaction R04740. No gene is listed for this step.
(7) (S)-3-Hydroxytetradecanoyl-CoA <=> 3-Oxotetradecanoyl-CoA. (S)-3-Hydroxytetradecanoyl-CoA + NAD+ <=> 3-Oxotetradecanoyl-CoA + NADH (R04739, EC 1.1.1.35). Catalysed by 3-hydroxyacyl-CoA dehydrogenase: FSC774_06035.
(8) 3-Oxotetradecanoyl-CoA <=> Lauroyl-CoA + Acetyl-CoA. Lauroyl-CoA + Acetyl-CoA <=> CoA + 3-Oxotetradecanoyl-CoA (R03858, EC 2.3.1.16). Catalysed by acetyl-CoA acyltransferase: FSC774_06040.
(9) Lauroyl-CoA => 2-trans-Dodecenoyl-CoA. Lauroyl-CoA + FAD <=> 2-trans-Dodecenoyl-CoA + FADH2 (R03857, EC 1.3.99.-). Catalysed by acyl-CoA dehydrogenase: FSC774_06030.
(10) 2-trans-Dodecenoyl-CoA <=> (S)-3-Hydroxydodecanoyl-CoA. Reaction R04170. No gene is listed for this step.
(11) (S)-3-Hydroxydodecanoyl-CoA <=> 3-Oxododecanoyl-CoA. (S)-3-Hydroxydodecanoyl-CoA + NAD+ <=> 3-Oxododecanoyl-CoA + NADH + H+ (R04741, EC 1.1.1.35). Catalysed by 3-hydroxyacyl-CoA dehydrogenase: FSC774_06035.
(12) 3-Oxododecanoyl-CoA <=> Decanoyl-CoA + Acetyl-CoA. Decanoyl-CoA + Acetyl-CoA <=> CoA + 3-Oxododecanoyl-CoA (R04742, EC 2.3.1.16). Catalysed by acetyl-CoA acyltransferase: FSC774_06040.
(13) Decanoyl-CoA => trans-Dec-2-enoyl-CoA. Decanoyl-CoA + FAD <=> trans-Dec-2-enoyl-CoA + FADH2 (R04754, EC 1.3.99.-). Catalysed by acyl-CoA dehydrogenase: FSC774_06030.
(14) trans-Dec-2-enoyl-CoA <=> (S)-Hydroxydecanoyl-CoA. Reaction R04744. No gene is listed for this step.
(15) (S)-Hydroxydecanoyl-CoA <=> 3-Oxodecanoyl-CoA. (S)-Hydroxydecanoyl-CoA + NAD+ <=> 3-Oxodecanoyl-CoA + NADH + H+ (R04743, EC 1.1.1.35). Catalysed by 3-hydroxyacyl-CoA dehydrogenase: FSC774_06035.
(16) 3-Oxodecanoyl-CoA <=> Octanoyl-CoA + Acetyl-CoA. Octanoyl-CoA + Acetyl-CoA <=> CoA + 3-Oxodecanoyl-CoA (R03778, EC 2.3.1.16). Catalysed by acetyl-CoA acyltransferase: FSC774_06040.
(17) Octanoyl-CoA => trans-Oct-2-enoyl-CoA. Octanoyl-CoA + FAD <=> trans-Oct-2-enoyl-CoA + FADH2 (R03777, EC 1.3.99.-). Catalysed by acyl-CoA dehydrogenase: FSC774_06030.
(18) trans-Oct-2-enoyl-CoA <=> (S)-3-Hydroxyoctanoyl-CoA. Reaction R04746. No gene is listed for this step.
(19) (S)-3-Hydroxyoctanoyl-CoA <=> 3-Oxooctanoyl-CoA. (S)-3-Hydroxyoctanoyl-CoA + NAD+ <=> 3-Oxooctanoyl-CoA + NADH + H+ (R04745, EC 1.1.1.35). Catalysed by 3-hydroxyacyl-CoA dehydrogenase: FSC774_06035.
(20) 3-Oxooctanoyl-CoA <=> Hexanoyl-CoA + Acetyl-CoA. Hexanoyl-CoA + Acetyl-CoA <=> CoA + 3-Oxooctanoyl-CoA (R04747, EC 2.3.1.16). Catalysed by acetyl-CoA acyltransferase: FSC774_06040.
(21) Hexanoyl-CoA => trans-Hex-2-enoyl-CoA. Hexanoyl-CoA + FAD <=> trans-Hex-2-enoyl-CoA + FADH2 (R04751, EC 1.3.99.-). Catalysed by acyl-CoA dehydrogenase: FSC774_06030.
(22) trans-Hex-2-enoyl-CoA <=> (S)-Hydroxyhexanoyl-CoA. Reaction R04749. No gene is listed for this step.
(23) (S)-Hydroxyhexanoyl-CoA <=> 3-Oxohexanoyl-CoA. (S)-Hydroxyhexanoyl-CoA + NAD+ <=> 3-Oxohexanoyl-CoA + NADH + H+ (R04748, EC 1.1.1.35). Catalysed by 3-hydroxyacyl-CoA dehydrogenase: FSC774_06035.
(24) 3-Oxohexanoyl-CoA <=> Butanoyl-CoA + Acetyl-CoA. Acetyl-CoA + Butanoyl-CoA <=> CoA + 3-Oxohexanoyl-CoA (R01177, EC 2.3.1.16). Catalysed by acetyl-CoA acyltransferase: FSC774_06040.
(25) Butanoyl-CoA => Crotonoyl-CoA. Butanoyl-CoA + FAD <=> FADH2 + Crotonoyl-CoA (R01175, EC 1.3.99.-). Catalysed by acyl-CoA dehydrogenase: FSC774_06030.
(26) Crotonoyl-CoA <=> (S)-3-Hydroxybutanoyl-CoA. Reaction R03026. No gene is listed for this step.
(27) (S)-3-Hydroxybutanoyl-CoA <=> Acetoacetyl-CoA. (S)-3-Hydroxybutanoyl-CoA + NAD+ <=> Acetoacetyl-CoA + NADH + H+ (R01975, EC 1.1.1.35). Catalysed by 3-hydroxyacyl-CoA dehydrogenase: FSC774_06035.
(28) Acetoacetyl-CoA <=> Acetyl-CoA. 2 Acetyl-CoA <=> CoA + Acetoacetyl-CoA (R00238, EC 2.3.1.16). Catalysed by acetyl-CoA acyltransferase: FSC774_06040.

Further reactions:
* Hexadecanoic acid <=> Palmitoyl-CoA. ATP + Hexadecanoic acid + CoA <=> AMP + Palmitoyl-CoA + Diphosphate (R01280, EC 6.2.1.3). Catalysed by long-chain-fatty-acid---CoA ligase: FSC774_06025, FSC774_06625.
* Primary alcohol <=> Aldehyde. Primary alcohol + NAD+ <=> Aldehyde + NADH + H+ (R00623, EC 1.1.1.1). Catalysed by S-(hydroxymethyl)glutathione dehydrogenase / alcohol dehydrogenase: FSC774_01510.

Modules complete in this genome:
* beta-Oxidation, acyl-CoA synthesis (M00086)
